MapMan bin: Lipid metabolism > fatty acid metabolism > fatty acid degradation > glyoxylate cycle
Species: Lotus japonicus
Database: MapMan bin assignment (MapMan store resource 543)
Identifier: 5.1.9.6
Parent bin: Lipid metabolism > fatty acid metabolism > fatty acid degradation
Child terms with annotated genes: Lipid metabolism > fatty acid metabolism > fatty acid degradation > glyoxylate cycle > citrate synthase (2); Lipid metabolism > fatty acid metabolism > fatty acid degradation > glyoxylate cycle > aconitase (4); Lipid metabolism > fatty acid metabolism > fatty acid degradation > glyoxylate cycle > isocitrate lyase (1); Lipid metabolism > fatty acid metabolism > fatty acid degradation > glyoxylate cycle > malate synthase (1); Lipid metabolism > fatty acid metabolism > fatty acid degradation > glyoxylate cycle > peroxisomal NAD-dependent malate dehydrogenase (2); Lipid metabolism > fatty acid metabolism > fatty acid degradation > glyoxylate cycle > acetate-malate shunt (2)

Lipid metabolism > fatty acid metabolism > fatty acid degradation > glyoxylate cycle > citrate synthase (2):
lotjagi1g1v0038100, lotjagi6g1v0170700

Lipid metabolism > fatty acid metabolism > fatty acid degradation > glyoxylate cycle > aconitase (4):
- lotjagi1g1v0028600
- lotjagi2g1v0378000
- lotjagi3g1v0188900
- lotjagi3g1v0466300

Lipid metabolism > fatty acid metabolism > fatty acid degradation > glyoxylate cycle > isocitrate lyase (1):
- lotjagi3g1v0464400

Lipid metabolism > fatty acid metabolism > fatty acid degradation > glyoxylate cycle > malate synthase (1):
lotjagi4g1v0223500

Lipid metabolism > fatty acid metabolism > fatty acid degradation > glyoxylate cycle > peroxisomal NAD-dependent malate dehydrogenase (2):
lotjagi2g1v0413300 lotjagi4g1v0043100

Lipid metabolism > fatty acid metabolism > fatty acid degradation > glyoxylate cycle > acetate-malate shunt (2):
lotjagi4g1v0335600, lotjagi6g1v0256400
